# Protein homeostasis > ubiquitin-proteasome system > ubiquitin-fold protein conjugation > ubiquitin conjugation (ubiquitylation) > ubiquitin-ligase E3 activities > RING-domain E3 ligase activities > RING-H2-class ligase activities > CTL-subclass ligase

Organism: Zea mays
Source: MapMan bin assignment (MapMan store resource 537)

Genes assigned to this bin (28):
LOC100192681, LOC100193125, LOC100193231, LOC100194314, LOC100272794, LOC100272915, LOC100273800, LOC100277549, LOC100280669, LOC100281500, LOC100281720, LOC100281993, LOC100282675, LOC100282919, LOC100284381, LOC100285033, LOC100285775, LOC100381944, LOC100383211, LOC103626692, LOC103628051, LOC103630690, LOC103631781, LOC103641501, LOC103649729,
LOC109943116, Zm00001d002624, Zm00001d019616

Identifier: 19.2.2.1.4.3.3.3
Parent bin: Protein homeostasis > ubiquitin-proteasome system > ubiquitin-fold protein conjugation > ubiquitin conjugation (ubiquitylation) > ubiquitin-ligase E3 activities > RING-domain E3 ligase activities > RING-H2-class ligase activities
